L-tryptophan degradation via kynurenine pathway in Thalassobius vesicularis

Class: Amino-acid degradation. Proteins placed by automatic annotation (unreviewed entries).

Sub-pathway: L-kynurenine from L-tryptophan
Step 1 of 2: tryptophan 2,3-dioxygenase (EC 1.13.11.11). Genes: kynA (E7681_11670, A0A4S3M7W6)
  L-tryptophan + O2 = N-formyl-L-kynurenine [RHEA:24536]
